Cell cycle organisation > DNA replication > preinitiation > MCM replicative DNA helicase complex > component MCM5
Oryza sativa ssp. japonica, MapMan bin assignment (PLAZA 5.0)

Identifier: 13.2.1.2.4
Parent bin: Cell cycle organisation > DNA replication > preinitiation > MCM replicative DNA helicase complex

Genes assigned to this bin (1):
- LOC4331016 (DNA replication licensing factor MCM5-like)
